MapMan bin: Multi-process regulation > UPR (Unfolded Protein Response) signalling > IRE1-bZIP60 pathway
Species: Salvia bowleyana
Database: MapMan bin assignment (PLAZA 5.0)
Identifier: 27.11.1
Parent bin: Multi-process regulation > UPR (Unfolded Protein Response) signalling
Child terms with annotated genes: Multi-process regulation > UPR (Unfolded Protein Response) signalling > IRE1-bZIP60 pathway > bifunctional protein kinase and ribonuclease (IRE1) (2); Multi-process regulation > UPR (Unfolded Protein Response) signalling > IRE1-bZIP60 pathway > transcription factor (bZIP60) (1); Multi-process regulation > UPR (Unfolded Protein Response) signalling > IRE1-bZIP60 pathway > regulatory mediator (SVB) (10)

Multi-process regulation > UPR (Unfolded Protein Response) signalling > IRE1-bZIP60 pathway > bifunctional protein kinase and ribonuclease (IRE1) (2):
SalBow5G0659, SalBow7G2538

Multi-process regulation > UPR (Unfolded Protein Response) signalling > IRE1-bZIP60 pathway > transcription factor (bZIP60) (1):
SalBow6G6430

Multi-process regulation > UPR (Unfolded Protein Response) signalling > IRE1-bZIP60 pathway > regulatory mediator (SVB) (10):
SalBow1G4722, SalBow1G8652, SalBow7G0328, SalBow7G0472, SalBow7G0770, SalBow8G0770, SalBow8G1288, SalBow8G3882, SalBow8G4525, SalBow8G4716
